Organism: Oryza sativa Kitaake
Source: MapMan bin assignment (PLAZA 5.0)

Genes assigned to this bin (1):
- OsKitaake01g447100

MapMan bin: Vesicle trafficking > post-Golgi trafficking > clathrin coated vesicle (CCV) machinery > AP-4 vacuole cargo adaptor complex > large subunit epsilon (AP4E)
Identifier: 22.3.1.5.1
Parent bin: Vesicle trafficking > post-Golgi trafficking > clathrin coated vesicle (CCV) machinery > AP-4 vacuole cargo adaptor complex
